Prephenate biosynthesis in Pseudogymnoascus destructans 20631-21

Class: Metabolic intermediate biosynthesis. Proteins placed by automatic annotation (unreviewed entries).

Sub-pathway: prephenate from chorismate
Step 1 of 1: chorismate mutase (EC 5.4.99.5). Genes: GMDG_04075 (L8GC28)
  chorismate = prephenate [RHEA:13897]
